Glycerol degradation via glycerol kinase pathway in Microbotryum silenes-dioicae

Class: Polyol metabolism. Proteins placed by automatic annotation (unreviewed entries).

Other members. Genes: BQ5605_C039g11761 (BQ5605_C039G11761, A0A2X0ME74)
